Pentose phosphate pathway in Armatimonas rosea

Class: Carbohydrate degradation. Proteins placed by automatic annotation (unreviewed entries).

Sub-pathway: D-ribose 5-phosphate from D-ribulose 5-phosphate (non-oxidative stage)
Step 1 of 1: ribose-5-phosphate isomerase (EC 5.3.1.6). Genes: rpiA (HNQ39_000938, A0A7W9SM49)
  aldehydo-D-ribose 5-phosphate = D-ribulose 5-phosphate [RHEA:14657]

Sub-pathway: D-ribulose 5-phosphate from D-glucose 6-phosphate (oxidative stage)
Step 1 of 3: glucose-6-phosphate dehydrogenase (NADP(+)) (EC 1.1.1.49); glucose-6-phosphate dehydrogenase [NAD(P)(+)] (EC 1.1.1.363). Genes: zwf (HNQ39_000152, A0A7W9W4Z9)
  D-glucose 6-phosphate + NADP(+) = 6-phospho-D-glucono-1,5-lactone + NADPH + H(+) [RHEA:15841]
Step 2 of 3: 6-phosphogluconolactonase (EC 3.1.1.31). Genes: pgl (HNQ39_001179, A0A7W9SML5)
  6-phospho-D-glucono-1,5-lactone + H2O = 6-phospho-D-gluconate + H(+) [RHEA:12556]
Step 3 of 3: phosphogluconate dehydrogenase (NADP(+)-dependent, decarboxylating) (EC 1.1.1.44). Genes: HNQ39_004842 (A0A7W9W9B1)
  6-phospho-D-gluconate + NADP(+) = D-ribulose 5-phosphate + CO2 + NADPH [RHEA:10116]
